Glycosylphosphatidylinositol-anchor biosynthesis in Callorhinus ursinus

Class: Glycolipid biosynthesis. Proteins placed by automatic annotation (unreviewed entries).

Member: N-acetylglucosaminylphosphatidylinositol deacetylase (EC 3.5.1.89). Genes: PIGL (A0A3Q7NN48)
  a 6-(N-acetyl-alpha-D-glucosaminyl)-1-(1,2-diacyl-sn-glycero-3-phospho)-1D-myo-inositol + H2O = a 6-(alpha-D-glucosaminyl)-1-(1,2-diacyl-sn-glycero-3-phospho)-1D-myo-inositol + acetate [RHEA:11660]
Member: phosphatidylinositol N-acetylglucosaminyltransferase (EC 2.4.1.198). Genes: PIGA (A0A3Q7PC81)
  a 1,2-diacyl-sn-glycero-3-phospho-(1D-myo-inositol) + UDP-N-acetyl-alpha-D-glucosamine = a 6-(N-acetyl-alpha-D-glucosaminyl)-1-(1,2-diacyl-sn-glycero-3-phospho)-1D-myo-inositol + UDP + H(+) [RHEA:14789]
Other members. Genes: PIGS (A0A3Q7MIZ2), PIGW (A0A3Q7MJG7), PIGO (A0A3Q7MNN0), PIGV (A0A3Q7MYS5), PIGM (A0A3Q7N8S4), PIGX (A0A3Q7NM60), PIGH (A0A3Q7NVN5), PIGP (A0A3Q7P042), LOC112826044 (A0A3Q7P7U1), LOC112826772 (A0A3Q7PAL3), PIGU (A0A3Q7PDP0), PIGC (A0A3Q7PJB7), LOC112829263 (A0A3Q7PWZ3), PIGN (A0A3Q7Q776), PIGG (A0A3Q7Q8A8), PIGF (A0A3Q7Q900), LOC112836915 (A0A3Q7QFS8), PIGK (A0A3Q7QHP2), LOC112839676 (A0A3Q7R1F4), LOC112835265 (A0A3Q7RPS4)
